# Amino acid metabolism > degradation

Organism: Capsicum annuum
Source: MapMan bin assignment (PLAZA 5.0)

Amino acid metabolism > degradation > arginine (6):
CAN.G1097.5, CAN.G1178.7, CAN.G388.33, CAN.G650.23, CAN.G79.44, CAN.G94.3

Amino acid metabolism > degradation > gamma-aminobutyrate (GABA) (9):
CAN.G3.19, CAN.G339.12, CAN.G352.66, CAN.G45.4, CAN.G524.27, CAN.G7.27, CAN.G816.10, CAN.G816.9, CAN.G862.6

Amino acid metabolism > degradation > proline (3):
CAN.G497.22, CAN.G497.23, CAN.G628.36

Amino acid metabolism > degradation > lysine (6):
- CAN.G862.50
- CAN.G86.12
- CAN.G683.6
- CAN.G279.12
- CAN.G86.10
- CAN.G408.3

Amino acid metabolism > degradation > threonine (7):
CAN.G541.22 CAN.G1830.9 CAN.G1609.11 CAN.G1609.8 CAN.G1138.23 CAN.G1609.7 CAN.G1609.6

Amino acid metabolism > degradation > cysteine (6):
- CAN.G100.56
- CAN.G1320.2
- CAN.G375.74
- CAN.G58.58
- CAN.G891.1
- CAN.G943.51

Amino acid metabolism > degradation > branched-chain amino acid (30):
- CAN.G1041.37
- CAN.G1137.1
- CAN.G1156.47
- CAN.G1156.48
- CAN.G1167.9
- CAN.G1278.2
- CAN.G1343.19
- CAN.G1551.2
- CAN.G1856.5
- CAN.G23.10
- CAN.G270.1
- CAN.G305.51
- CAN.G315.8
- CAN.G319.11
- CAN.G319.12
- CAN.G322.61
- CAN.G416.36
- CAN.G46.33
- CAN.G484.79
- CAN.G504.81
- CAN.G51.9
- CAN.G631.6
- CAN.G65.194
- CAN.G667.1
- CAN.G668.4
- CAN.G700.8
- CAN.G793.35
- CAN.G899.20
- CAN.G899.23
- CAN.G975.3

Amino acid metabolism > degradation > aromatic amino acid (24):
CAN.G1104.2, CAN.G1104.3, CAN.G1104.4, CAN.G1110.2, CAN.G1119.18, CAN.G1141.4, CAN.G1141.5, CAN.G1186.29, CAN.G1263.14, CAN.G1330.45, CAN.G1330.46, CAN.G1379.24, CAN.G1379.25, CAN.G1622.2, CAN.G209.17, CAN.G209.18, CAN.G209.21, CAN.G388.16, CAN.G438.43, CAN.G637.70, CAN.G739.4, CAN.G782.29, CAN.G852.6, CAN.G947.22

Amino acid metabolism > degradation > methionine (2):
CAN.G792.25, CAN.G567.88

Identifier: 4.2
Parent bin: Amino acid metabolism
Child terms with annotated genes: Amino acid metabolism > degradation > arginine (6); Amino acid metabolism > degradation > gamma-aminobutyrate (GABA) (9); Amino acid metabolism > degradation > proline (3); Amino acid metabolism > degradation > lysine (6); Amino acid metabolism > degradation > threonine (7); Amino acid metabolism > degradation > cysteine (6); Amino acid metabolism > degradation > branched-chain amino acid (30); Amino acid metabolism > degradation > aromatic amino acid (24); Amino acid metabolism > degradation > methionine (2)
